Hyphococcus sp. EH-24
=====================

Carbohydrate-active enzymes of this genome, by CAZy family (locus or protein name [GenBank protein]).
Taxonomy ID: 3143535
Lineage: cellular organisms; Bacteria; Pseudomonadati; Pseudomonadota; Alphaproteobacteria; Parvularculales; Parvularculaceae; Hyphococcus; unclassified Hyphococcus
Glycoside Hydrolases (GH) in 13 proteins; GlycosylTransferases (GT) in 47 proteins; Polysaccharide Lyases (PL) in 2 proteins; Carbohydrate Esterases (CE) in 3 proteins; Carbohydrate-Binding Modules (CBM) in 4 proteins

GH3
  ABFZ85_00310 (NagZ) [XMO94047.1]
GH13
  ABFZ85_07455 [XMO95403.1]
GH23
  ABFZ85_08160 [XMO92688.1]
  ABFZ85_05685 [XMO95074.1]
  ABFZ85_00895 [XMO94160.1]
GH24
  ABFZ85_13690 [XMO93754.1]
  ABFZ85_14090 [XMO93830.1]
  ABFZ85_04780 [XMO94905.1]
GH84
  ABFZ85_12850 [XMO93590.1]
GH102
  ABFZ85_09965 [XMO93034.1]
GH103
  ABFZ85_06385 [XMO95212.1]
GH171
  ABFZ85_12870 [XMO93594.1]
GHnc
  ABFZ85_13275 [XMO93672.1]
GT2
  ABFZ85_05795 [XMO95096.1]
  ABFZ85_12830 [XMO93586.1]
  ABFZ85_08560 [XMO92764.1]
  ABFZ85_08545 [XMO92761.1]
  ABFZ85_08440 [XMO92743.1]
  ABFZ85_12545 [XMO93530.1]
  ABFZ85_08535 [XMO92759.1]
  ABFZ85_11380 [XMO93305.1]
  ABFZ85_10755 [XMO93186.1]
  ABFZ85_11320 [XMO93293.1]
  ABFZ85_13495 [XMO93716.1]
  ABFZ85_03900 [XMO94738.1]
  ABFZ85_10550 [XMO93145.1]
  ABFZ85_13485 [XMO93714.1]
  ABFZ85_08550 [XMO92762.1]
  ABFZ85_11340 [XMO93297.1]
  ABFZ85_13490 [XMO93715.1]
  ABFZ85_10895 [XMO93212.1]
  ABFZ85_10880 [XMO95421.1]
  ABFZ85_11315 [XMO93292.1]
GT2+GTnc
  ABFZ85_11345 [XMO93298.1]
GT4
  ABFZ85_04560 (fragment) [XMO94864.1]
  ABFZ85_05790 [XMO95095.1]
  ABFZ85_03615 [XMO94683.1]
  ABFZ85_02245 [XMO94420.1]
  ABFZ85_08540 [XMO92760.1]
  ABFZ85_07450 [XMO92551.1]
  ABFZ85_01710 [XMO94317.1]
  ABFZ85_12010 [XMO93425.1]
  ABFZ85_05610 [XMO95059.1]
  ABFZ85_05565 [XMO95050.1]
  ABFZ85_11295 [XMO93288.1]
  ABFZ85_09620 [XMO92969.1]
  ABFZ85_09150 [XMO92878.1]
GT9
  ABFZ85_07445 [XMO92550.1]
GT19
  ABFZ85_02690 (LpxB) [XMO94506.1]
GT26
  ABFZ85_13475 [XMO93712.1]
GT28
  ABFZ85_05925 [XMO95122.1]
GT30
  ABFZ85_07615 [XMO92580.1]
GT51
  ABFZ85_11585 [XMO93346.1]
  ABFZ85_04030 [XMO94764.1]
  ABFZ85_06230 (MtgA) [XMO95182.1]
  ABFZ85_13155 [XMO93648.1]
  ABFZ85_05105 (PbpC) [XMO94964.1]
GT119
  ABFZ85_13720 (RodA) [XMO93760.1]
  ABFZ85_05930 [XMO95123.1]
PL6
  ABFZ85_06955 [XMO95319.1]
PL17
  ABFZ85_06950 [XMO95318.1]
CE9
  ABFZ85_12895 (NagA) [XMO93599.1]
CE11
  ABFZ85_05890 (LpxC) [XMO95115.1]
CE15
  ABFZ85_10535 [XMO93142.1]
CBM50
  ABFZ85_01130 [XMO94206.1]
  ABFZ85_13445 [XMO93706.1]
CBM50+CBM50
  ABFZ85_00350 [XMO94055.1]
  ABFZ85_10945 [XMO93222.1]